MapMan bin: Cell cycle organisation > mitosis and meiosis > meiotic recombination > DNA strand exchange > RAD51c-XRCC3 accessory DSB repair heterodimer > component XRCC3
Species: Setaria italica
Database: MapMan bin assignment (PLAZA 5.0)
Identifier: 13.3.5.4.3.2
Parent bin: Cell cycle organisation > mitosis and meiosis > meiotic recombination > DNA strand exchange > RAD51c-XRCC3 accessory DSB repair heterodimer

Genes assigned to this bin (1):
- Seita.1G197900
